Pathway: Biosynthesis of siderophore group nonribosomal peptides - Serratia marcescens WW4
KEGG pathway smw01053
Organism: Serratia marcescens WW4 (Prokaryotes > Bacteria > Enterobacteria > Serratia)
The steps and any description are KEGG's general ones. This genome's genes are matched to them by orthology.
Class: Metabolism > Metabolism of terpenoids and polyketides

Reactions
* Chorismate <=> Isochorismate (R01717, EC 5.4.4.2). Catalysed by isochorismate synthase: entC (SMWW4_v1c03150), SMWW4_v1c32080.
* Isochorismate => (2S,3S)-2,3-Dihydro-2,3-dihydroxybenzoate. Isochorismate + H2O <=> (2S,3S)-2,3-Dihydro-2,3-dihydroxybenzoate + Pyruvate (R03037, EC 3.3.2.1). Catalysed by bifunctional isochorismate lyase / aryl carrier protein: entB (SMWW4_v1c03170).
* (2S,3S)-2,3-Dihydro-2,3-dihydroxybenzoate => 2,3-Dihydroxybenzoate. (2S,3S)-2,3-Dihydro-2,3-dihydroxybenzoate + NAD+ <=> 2,3-Dihydroxybenzoate + NADH + H+ (R01505, EC 1.3.1.28). Catalysed by 2,3-dihydro-2,3-dihydroxybenzoate dehydrogenase: entA (SMWW4_v1c32070).
* 2,3-Dihydroxybenzoate => Enterochelin. 6 ATP + 3 2,3-Dihydroxybenzoate + 3 L-Serine <=> Enterochelin + 6 AMP + 6 Diphosphate (R07644, EC 6.3.2.14). Catalysed by bifunctional isochorismate lyase / aryl carrier protein: entB; enterobactin synthetase component D / holo-[acyl-carrier protein] synthase: entD (SMWW4_v1c32090); 2,3-dihydroxybenzoate---[aryl-carrier protein] ligase: entE (SMWW4_v1c03160); L-serine---[L-seryl-carrier protein] ligase: SMWW4_v1c03040, SMWW4_v1c03130.

Other genes on the map
* /: holo-[acyl-carrier protein] synthase [EC:6.3.2.14 2.7.8.7]
